1,4-dihydroxy-2-naphthoate biosynthesis in Mycolicibacterium brumae

Class: Quinol/quinone metabolism. Proteins placed by automatic annotation (unreviewed entries).

Sub-pathway: 1,4-dihydroxy-2-naphthoate from chorismate
Step 2 of 7: 2-succinyl-5-enolpyruvyl-6-hydroxy-3-cyclohexene-1-carboxylic-acid synthase (EC 2.2.1.9). Genes: menD (CQY22_000935, A0A2G5PHG8)
  isochorismate + 2-oxoglutarate + H(+) = 5-enolpyruvoyl-6-hydroxy-2-succinyl-cyclohex-3-ene-1-carboxylate + CO2 [RHEA:25593]
Step 4 of 7: o-succinylbenzoate synthase (EC 4.2.1.113). Genes: menC (CQY22_000915, A0A2G5PHG5)
  (1R,6R)-6-hydroxy-2-succinyl-cyclohexa-2,4-diene-1-carboxylate = 2-succinylbenzoate + H2O [RHEA:10196]
Step 6 of 7: 1,4-dihydroxy-2-naphthoyl-CoA synthase (EC 4.1.3.36). Genes: menB (CQY22_000890, A0A2G5PHB5)
  2-succinylbenzoyl-CoA + H(+) = 1,4-dihydroxy-2-naphthoyl-CoA + H2O [RHEA:26562]

Not placed at a step:
Other members. Genes: menC (CQY22_005575, A0A2G5PE38)
